# Ascorbate and aldarate metabolism - Gordonia amicalis
KEGG pathway gami00053
Organism: Gordonia amicalis (Prokaryotes > Bacteria > Actinomycetota > Gordonia)
Derived from the reference map by orthology, which does not show that the pathway is active here.
Class: Metabolism > Carbohydrate metabolism

Reactions
- UDP-glucose => UDP-glucuronate. UDP-glucose + H2O + 2 NAD+ <=> UDP-glucuronate + 2 NADH + 2 H+ (R00286, EC 1.1.1.22). Catalysed by UDPglucose 6-dehydrogenase: IHQ52_01120.
- D-Glucuronolactone <=> D-Glucarate. D-Glucuronolactone + NAD+ + 2 H2O <=> D-Glucarate + NADH + H+ (R02957, EC 1.2.1.3). Catalysed by aldehyde dehydrogenase (NAD+): IHQ52_00385, IHQ52_00735, IHQ52_07100, IHQ52_07810, IHQ52_10780, IHQ52_14935, IHQ52_22340.
- 2,5-Dioxopentanoate <=> 2-Oxoglutarate. 2,5-Dioxopentanoate + NADP+ + H2O <=> 2-Oxoglutarate + NADPH + H+ (R00264, EC 1.2.1.3). Catalysed by aldehyde dehydrogenase (NAD+): IHQ52_00385, IHQ52_00735, IHQ52_07100, IHQ52_07810, IHQ52_10780, IHQ52_14935, IHQ52_22340.
